Corticotropin-releasing hormone signaling
Organism: Mus musculus. WikiPathways WP2355.
This pathway was inferred from Homo sapiens pathway WP2355.gpml (WP2355_r141126) with a 93.0% conversion rate.
Classified as: anorexia nervosa; Parkinson's disease; Alzheimer's disease; major depressive disorder; corticotropin-releasing hormone signaling pathway

Corticotropin-releasing hormone (CRH) is a neuropeptide secreted abundantly in the paraventricular nucleus of the hypothalamus, amygdala, cerebral cortex and cerebellum in the central nervous system. It is also expressed in adrenal gland, placenta, testis, spleen, gut, thymus and skin. CRH is the principal mediator of endocrine stress response. CRH also plays a significant role in inflammatory responses, hemodynamic actions, stromal cell decidualization during estrus cycle, implantation of blastocyst, maintenance of pregnancy, onset of labor  and neuroprotection. Excess secretion of CRH during severe depression and its association with increased levels of cortisol have been observed. CRH has also been reported to be involved in anxiety disorders, anorexia nervosa. Decrease in cortical CRH content has been observed in Alzheimer's disease  and Parkinson's disease.

The actions of CRH are mediated through class II/secretin-like family type of G-protein coupled receptor (GPCR) called the CRH receptors (CRHR). CRH is a high affinity ligand of CRHR1 and also binds to CRHR2 but with lower affinity. CRH receptors do not have any intrinsic kinase activity and transduce the signal via the heterotrimeric G-proteins. The CRH receptors are rapidly desensitized by G-protein-coupled receptor kinase (GRK) and β-arrestin mechanisms in the presence of high concentrations of CRH. Binding of CRH to CRH receptor induces a conformational change in the receptor by activating it. This further activates Gα-subunit and its subsequent dissociation from the Gβγ dimer. CRH receptors on interaction with Gα-subunit of different G-proteins such as Gαs, Gαi/o, Gαq/11 activate numerous downstream signaling cascades and result in the induction of various cellular responses. The pathways that are activated upon CRH stimulation are: Adenylate cyclase/cAMP/PKA, PLC/PKC, ERK/MAPK, PI3K-AKT and NF-kappa B. 

CRH binding to CRHR1 couples G-stimulatory (Gs) protein which in turn activates cAMP-dependent protein kinase (PKA). Activation of PKA leads to the phosphorylation of transcription factors like cAMP response element binding protein (CREB), which in turn increases the expression of pro-opiomelanocortin (POMC) gene and the release of POMC-derived peptides, adrenocorticotropic hormone (ACTH) and β-endorphin. ACTH, in turn, stimulates the secretion of glucocorticoids from adrenal glands and thereby mediates changes associated with stress response. CREB also regulates genes containing the Ca2+/cAMP response element such as FOS. The activation of cAMP by CRH induces the mRNA expression and transcription of orphan nuclear receptors NR4A1 and NR4A2, which in turn transcriptionally activates the expression of POMC. Activation of cAMP/PKA can also induce the expression of enzymes involved in dehydroepiandrosterone sulfate and cortisol production. The biological functions of CRH are also mediated by MAPK family, in particular MAPK1/3 and MAPK14. MAPK1/3 mediates activation of transcription factors NR4A1 and NR4A2 and induction of POMC in corticotrophs. MAPK14 is involved in CRH-induced inhibition of IL-18 expression in human keratinocytes. The CRHR1/PKA/ERK signaling activate the transcription factors - ELK1, SP1 and TFAP2A. SP1 and TFAP2A up-regulates the expression of ADRBK2, which causes the desensitization of CRHR1 receptors.

The PLC/PKC pathway is activated by coupling of the CRH receptors to the Gαq/11 proteins. This cascade stimulates the formation of IP3 and contributes to the mobilization of intracellular calcium. Calcium is involved in the transcription regulation of FOS as well as NR4A1 and NR4A2 through CAMK2A. PLC/PKC is involved in the activation of AP-1 complex and subsequent transcriptional regulation of genes involved in keratinocyte differentiation and proliferation – KRT1, KRT14 and IVL. This cascade also inhibits the expression of CYP11A1 and HSD3B1, the genes involved in progesterone synthesis in placental trophoblasts. 
Another important signaling pathway activated upon CRH stimulation is the nitric oxide (NO)/cGMP, involved in the control of vascular tone. In human keratinocytes, upon CRH stimulation, NFKBIA degradation is diminished and the activity of NFKB is inhibited resulting in the down-regulation of NFKB-dependent genes IL2 and HSP90AA1 and inhibition of cell proliferation. The gene involved in cell survival, BCL2 is transcriptionally regulated via the PI3K/AKT. 
Please access this pathway at NetSlim database.

Proteins on this pathway have targeted assays available via the CPTAC Assay Portal

NetPath - Corticotropin-releasing hormone.  NetPath (http://www.netpath.org) is a collaborative project between PandeyLab at Johns Hopkins University (http://pandeylab.igm.jhmi.edu) and the Institute of Bioinformatics (http://www.ibioinformatics.org).  If you use this pathway, you must cite the NetPath website until the pathway is published.

Steps of the pathway:
- Crh -> Crhbp
- Crhr1 {S301, S412, S386} -> Ptk2 {P} (dashed line)
- Crhr1 {S301, S412, S386} -> Gna11 + GNAO1 + Gnas
- Crhr1 {S301, S412, S386} -> Nfkbia {PC} + GNAQ (dashed line)
- Crhr1 {S301, S412, S386} -> PI3K (dashed line)
- Crhr1 {S301, S412, S386} -> Casp9 {PC} [mitochondria] + Gnaz + Ern1 {P} [endoplasmic reticulum] (dashed line)
- Gna11 -> (Crhr1 {S537}, Plcg2 {P}, Plcg1 {P}) (dashed line)
- Nfkbia {PC} -> Degradation and dissociation of NFKBs (dashed line)
- Nfkbia {PC} -> Rela (dashed line)
- Nfkbia {PC} -> Nfkb1 (dashed line)
- Rela -> Rela (dashed line)
- Rela -> Nfkb1
- Nfkb1 -> Nfkb1 (dashed line)
- Nfkb1 -> Nfkb1
- PI3K -> Akt1 {S473} (dashed line)
- Akt1 {S473} -> Gsk3b {S9} (dashed line)
- Akt1 {S473} drives transcription or translation of Bcl2 (dashed line)
- Gsk3b {S9} -> Ctnnb1 (dashed line)
- Ctnnb1 -> Ctnnb1 (dashed line)
- Ctnnb1 -> Tcf4
- Tcf4 -> Neuronal survival (dashed line)
- Bcl2 -> Cell survival (dashed line)
- Casp9 {PC} [mitochondria] -> Casp3 {PC} (dashed line)
- Casp3 {PC} -> Parp1 {PC}
- Crhr2 -> Prkaa2 {T172} (dashed line)
- Crhr2 -> PI3K (dashed line)
- Prkaa2 {T172} -> Acaca {S80} (dashed line)
- Acaca {S80} -> Fatty acid oxidation (dashed line)
- (Crhr2, Crh, Crhr1 {S301, S412, S386}) -> (Crhr2, Crh, Crhr1 {T399}) (dashed line)
- Crhr2 -> Crh [vesicle] (dashed line)
- Crhr1 {T399} -> Grk6
- Crhr1 {T399} -> Crh [vesicle] (dashed line)
- Ece1 -> Ece1 [vesicle] (dashed line)
- Ece1 [vesicle] -> Recycling of receptors (dashed line)
- Gnas -> Nos3 (dashed line)
- cAMP -> Rapgef3 (dashed line)
- cAMP -> PRKA (dashed line)
- Rapgef3 -> Rap1b (dashed line)
- Rap1b -> Braf (dashed line)
- Braf -> Map2k1 (dashed line)
- Map2k1 -> (Mapk3 {T202, T204}, Mapk1 {Y187, Y185}) (dashed line)
- (Mapk3 {T202, T204}, Mapk1 {Y187, Y185}) is linked to Sp1 + Elk1 + PRKA (this step -> IL8 (transcription/translation); this step -> Nr4a2 (transcription/translation))
- (Mapk3 {T202, T204}, Mapk1 {Y187, Y185}) <-> PI3K (dashed line)
- PRKA -> Rap1b (dashed line)
- PRKA -> Calcium + Gsk3b {S9} (dashed line)
- PRKA -> Mapk14 {Y182, T180} (dashed line)
- PRKA -> PRKA (dashed line)
- cGMP -> Placental vessel vasodilation (dashed line)
- Calcium -> Camk2a (dashed line)
- Calcium -> (Prkcq {P}, Prkci {P}, Prkcb {P}, Prkca {P}) (dashed line)
- Calcium drives transcription or translation of Fos (dashed line)
- (Prkcq {P}, Prkci {P}, Prkcb {P}, Prkca {P}) -> (Junb, Jund, Fosl1, Jup, Fosl2, Fos, Fosb) (dashed line)
- Mapk14 {Y182, T180} drives transcription or translation of Tlr4 + VEGF release in mast cells FASL release in PC12 cells (dashed line)
- Tlr4 -> Pro-inflammatory cytokine production (dashed line)
- PRKA -> Creb1 {S133} (dashed line)
- Creb1 {S133} drives transcription or translation of Fos (this step -> Pomc (transcription/translation); this step -> Gja1 (transcription/translation))
- Nos3 -> NO (dashed line)
- GNAQ -> (Crhr1 {S537}, Plcg2 {P}, Plcg1 {P}) (dashed line)
- (Gnb5, Gnb3, Gnb2, Gnb1, G-gamma) -| Cacna1h
- (Gnb5, Gnb3, Gnb2, Gnb1, G-gamma) -> Grk3
- Grk3 -> Crhr1 {T399}
- PM <-> CY
- PM <-> EN
- CY <-> PM
- Grk3 -> Grk3 (dashed line)
- (Arrb1, Arrb2) -> (Arrb1, Arrb2) (dashed line)
- (Arrb1, Arrb2) -> Crhr2
- (Arrb1, Arrb2) -> Crhr1 {T399}
- PIP2 -> IP3 + DAG (promoted by (Crhr1 {S537}, Plcg2 {P}, Plcg1 {P}))
- IP3 -> Calcium (dashed line)
- DAG -| Prkcd {P} (dashed line)
- DAG -> (Prkcq {P}, Prkci {P}, Prkcb {P}, Prkca {P}) (dashed line)
- CY <-> NU
- Casp12 {PC} -> Casp3 {PC}
- Ern1 {P} [endoplasmic reticulum] -> Map3k5 {P} [endoplasmic reticulum] (dashed line)
- Map3k5 {P} [endoplasmic reticulum] -> Mapk8 {T183, Y185} (dashed line)
- Nr4a1 -> Nr4a1 (dashed line)
- Sp1 -> Sp1 (dashed line)
- Sp1 drives transcription or translation of Grk3 (dashed line)
- Tfap2a -> Tfap2a (dashed line)
- Tfap2a drives transcription or translation of Grk3 (dashed line)
- Mapk9 {T183, Y185} -> Apoptosis in: - Microglial cells - Hippocampal neurons - Prostate cancer cells (promoted by Parp1 {PC}; dashed line)
- Ncoa2 -> Nr4a1
- Fos drives transcription or translation of Gja1
- Gja1 -> Increased gap junctions Neuroprotection (dashed line)
- Tbx19 -> Nr4a1
- (Ncoa2, Trim28, Nr4a1, Nr4a2, Tbx19) drives transcription or translation of Pomc
- Pomc -> ACTH production (dashed line)
- AP-1 complex drives transcription or translation of Krt1 (dashed line)
- AP-1 complex drives transcription or translation of IVL (dashed line)
- Hsp90aa1 -> Inhibits cell proliferation (dashed line)
- Hsd3b5 -> Inhibits progesterone synthesis in placental trophoblasts (dashed line)
- IL8 -> Proinflammatory effect in leukocytes (dashed line)

Also drawn, without a connecting line: Arrb2; Arrb1; Prkcd {P}; Raf1; Prkca {P}; Mapk1 {Y187, Y185}; Prkcb {P}; Mapk3 {T202, T204}; Prkci {P}; Prkcq {P}; Nr4a2

Gene products (91): Prkcq, Junb, Jund, Prkaa2, Fosl1, Tlr4, Sp1, Ncoa2, Crhbp, Nr4a1, Jup, Crh, Il18, Acaca, Fosl2, Rhoa, Cacna1h, Ptk2, Fos, Fosb, Nos3, Trim28, Prkci, Prkcd, Hsd3b5, Tcf4, Tfap2a, Ctnnb1, Mapk3, Il2, Krt1, Mapk9, Nr4a2, Crhr2, Mapk1, Cyp11a1, Hsp90aa1, Ivl, Crhr1, Rapgef3, Krt14, Tgfb1, Raf1, Rela, Prkcb, Prkca, Gnaq, Creb1, Gnb5, Gnb3, Gnb2, Gnb1, Grk3, Gna11, Gnao1, Gnas, Gnai2, Gnai1, Map2k1, Braf, Rap1b, Plcg2, Plcg1, Gsk3b, Parp1, Casp9, Casp3, Casp12, Mapk8, Map3k5, Ern1, Cyp21a1, Cyp17a1, Star, Cyp11b1, Camk2a, Grk6, Ece1, Nfkbia, Gja1, Arrb1, Sult2a6, Arrb2, Bcl2, Akt1, Pomc, Gnaz, Elk1, Tbx19, Nfkb1, Mapk14

Small molecules: cAMP, DAG, IP3, PIP2, Calcium

Diagram labels: Regulation of CRH; Legend; Desensitization; pathway; Protein; mRNA; Enzyme complex; Protein-protein interaction; Leads to through unknown mechanism; Positive regulation of gene expression; Negative regulation of gene expression; Auto catalysis; Acetylation; Deacetylation; Phosphorylation; Dephosphorylation; Clathrin and arrestin mediated endocytosis; Sumoylation; Label; Desumoylation; Ubiquitination; Deubiquitination; Methylation; Demethylation; Palmitoylation; Proteolytic cleavage; Activation; Inhibition; Activated in keratinocytes thymocytes; Transport; Induced catalysis; Translocation; Cytoplasm; Extracellular; Endosome; Endoplasmic reticulum; Inhibited in melanocytes pituitary corticotrophs pituitary tumor cells; Golgi apparatus; Mitochondrion; Nucleus; Plasma membrane; ACTH production